Organism: Clavibacter phaseoli. Proteins placed by automatic annotation (unreviewed entries).

Other members. Genes: lspA (ITJ42_12880, A0A8I0S8I7), ITJ42_15610 (A0A8I0SBY5)

Pathway: lipoprotein biosynthesis (signal peptide cleavage) (protein modification) in Clavibacter phaseoli.
